Organism: Kaistella flava (ex Peng et al. 2021). Proteins placed by automatic annotation (unreviewed entries).

Sub-pathway: (S)-malate from isocitrate
Step 2 of 2: malate synthase (EC 2.3.3.9). Genes: aceB (Q73A0000_00365, A0A7M2Y491)
  glyoxylate + acetyl-CoA + H2O = (S)-malate + CoA + H(+) [RHEA:18181]

Pathway: glyoxylate cycle (carbohydrate metabolism) in Kaistella flava (ex Peng et al. 2021).
